Clusters of the STRING functional association network
Organism: Metallosphaera sedula DSM 5348

Polyketide sugar unit biosynthesis, and Amino sugar and nucleotide sugar metabolism: spn, MSED_RS00905, glmM, MSED_RS01250, agl3, MSED_RS03740, rfbD, MSED_RS08155, MSED_RS09240, MSED_RS09245, MSED_RS09250, MSED_RS09255, MSED_RS09430, rfbB, rfbC, MSED_RS09685
Polyketide sugar unit biosynthesis, and Guanylyltransferase activity: spn, glmM, MSED_RS01250, MSED_RS03740, rfbD, MSED_RS08155, MSED_RS09430, rfbB, rfbC, MSED_RS09685
Polyketide sugar unit biosynthesis: MSED_RS03740, rfbD, MSED_RS09430, rfbB, rfbC
NAD-dependent epimerase/dehydratase, and Pentose and glucuronate interconversions: MSED_RS00905, agl3, MSED_RS09240, MSED_RS09245, MSED_RS09250, MSED_RS09255
Mixed, incl. Hydrolase activity, hydrolyzing O-glycosyl compounds, and ThiS family: malA, MSED_RS04640, MSED_RS07160, MSED_RS07165, MSED_RS07170, MSED_RS07175, MSED_RS07180, MSED_RS07185, MSED_RS07190, MSED_RS07195, glgX, argF
Mixed, incl. Six-hairpin glycosidase-like superfamily, and ThiS family: MSED_RS07160, MSED_RS07165, MSED_RS07170, MSED_RS07175, MSED_RS07190, MSED_RS07195, glgX
Mixed, incl. PDZ domain, and NUDIX hydrolase: MSED_RS03685, MSED_RS03690, MSED_RS03700, MSED_RS03705, MSED_RS03710, MSED_RS03720
Mixed, incl. Isoprenoid metabolic process, and Thiamine-monophosphate kinase-like: uppS, gdS-2, MSED_RS07965, sso10a, MSED_RS07980, MSED_RS07985, mvaD, MSED_RS08030, mvk, MSED_RS10925, gds, fni, MSED_RS10940, MSED_RS10945, MSED_RS10995, MSED_RS11000, MSED_RS11005
Mixed, incl. Isoprenoid metabolic process, and Thiamine-monophosphate kinase-like: uppS, gdS-2, MSED_RS08030, MSED_RS10925, gds, fni, MSED_RS10940, MSED_RS10945, MSED_RS10995, MSED_RS11000, MSED_RS11005
Isoprenoid metabolic process, and Thiamine-monophosphate kinase-like: gds, fni, MSED_RS10940, MSED_RS10945, MSED_RS10995
Isopentenyl diphosphate metabolic process, and Winged helix-turn-helix: MSED_RS07965, sso10a, MSED_RS07980, MSED_RS07985, mvaD, mvk
Citrate cycle (TCA cycle), and Valine, leucine and isoleucine biosynthesis: MSED_RS00155, MSED_RS00460, MSED_RS01060, MSED_RS01385, gltA, MSED_RS01585, MSED_RS01590, MSED_RS01595, porB, MSED_RS02215, MSED_RS02220, MSED_RS02335, MSED_RS02590, MSED_RS02595, MSED_RS02600, MSED_RS02605, MSED_RS02675, MSED_RS02680, MSED_RS03175, MSED_RS03430, MSED_RS03435, MSED_RS03440, MSED_RS03445, MSED_RS03575, ilvD, ppcA, leuD, leuC, MSED_RS05255, MSED_RS05275, MSED_RS05335, MSED_RS05610, MSED_RS05635, MSED_RS05640, MSED_RS05645, MSED_RS05650, MSED_RS05655, MSED_RS06085, MSED_RS06090, MSED_RS06095, MSED_RS06540, acs, MSED_RS07090, pckG, MSED_RS07410, acnA, MSED_RS07720, sucD, MSED_RS08020, ppsA, MSED_RS08965, lysS, ilvC, MSED_RS09890, cimA
Pyruvate metabolism, and Valine, leucine and isoleucine biosynthesis: MSED_RS00460, MSED_RS01060, MSED_RS01385, MSED_RS01585, MSED_RS01590, MSED_RS01595, porB, MSED_RS02215, MSED_RS02220, MSED_RS02590, MSED_RS02595, MSED_RS02600, MSED_RS02605, MSED_RS02675, MSED_RS02680, MSED_RS03175, ilvD, ppcA, leuD, leuC, MSED_RS05255, MSED_RS05275, MSED_RS05610, MSED_RS06085, MSED_RS06090, MSED_RS06095, MSED_RS06540, acs, MSED_RS07090, pckG, MSED_RS07720, ppsA, MSED_RS08965, lysS, ilvC, MSED_RS09890, cimA
Nitrotoluene degradation, and Acetyl-coenzyme A synthetase N-terminus: MSED_RS01385, MSED_RS01585, MSED_RS01590, MSED_RS01595, porB, MSED_RS02590, MSED_RS02595, MSED_RS02600, MSED_RS02605, MSED_RS02675, MSED_RS02680, MSED_RS05275, MSED_RS06085, MSED_RS06090, MSED_RS06095, MSED_RS06540, acs, MSED_RS07090, MSED_RS07720, MSED_RS08965
Nitrotoluene degradation: MSED_RS01585, MSED_RS01590, MSED_RS01595, porB, MSED_RS02590, MSED_RS02595, MSED_RS02600, MSED_RS02605
